Solute transport > carrier-mediated transport > DMT superfamily > NST-TPT group > nucleotide sugar transporter (UTR1/5)
Carpinus fangiana, MapMan bin assignment (PLAZA 5.0)

Identifier: 24.2.1.1.5
Parent bin: Solute transport > carrier-mediated transport > DMT superfamily > NST-TPT group

Genes assigned to this bin (5):
Cfa009009, Cfa004176, Cfa026007, Cfa011440, Cfa012096
